Organism: Trifolium pratense
Source: MapMan bin assignment (PLAZA 5.0)

Genes assigned to this bin (3):
- TPR.G35489
- TPR.G22824
- TPR.G25451

MapMan bin: Lipid metabolism > lipid degradation > phospholipase activities > phospholipase A2 activities > phospholipase A2 (sPLA2)
Identifier: 5.7.2.2.1
Parent bin: Lipid metabolism > lipid degradation > phospholipase activities > phospholipase A2 activities
